Organism: Nocardioides panaciterrulae. Proteins placed by automatic annotation (unreviewed entries).

Sub-pathway: L-leucine from 3-methyl-2-oxobutanoate
Step 1 of 4: 2-isopropylmalate synthase (EC 2.3.3.13). Genes: leuA (BJZ21_001470, A0A7Y9E5N8)
  3-methyl-2-oxobutanoate + acetyl-CoA + H2O = (2S)-2-isopropylmalate + CoA + H(+) [RHEA:21524]
Step 2 of 4: 3-isopropylmalate dehydratase (EC 4.2.1.33). Genes: leuD (BJZ21_002546, A0A7Y9E771), leuC (BJZ21_002547, A0A7Y9E7B0)
  (2R,3S)-3-isopropylmalate = (2S)-2-isopropylmalate [RHEA:32287]
Step 3 of 4: 3-isopropylmalate dehydrogenase (EC 1.1.1.85). Genes: leuB (BJZ21_002581, A0A7Y9E7D3)
  (2R,3S)-3-isopropylmalate + NAD(+) = 4-methyl-2-oxopentanoate + CO2 + NADH [RHEA:32271]
Step 4 of 4: branched-chain-amino-acid transaminase (EC 2.6.1.42). Genes: BJZ21_002580 (A0A7Y9E7M8)
  L-isoleucine + 2-oxoglutarate = (S)-3-methyl-2-oxopentanoate + L-glutamate [RHEA:24801]
  L-valine + 2-oxoglutarate = 3-methyl-2-oxobutanoate + L-glutamate [RHEA:24813]
  L-leucine + 2-oxoglutarate = 4-methyl-2-oxopentanoate + L-glutamate [RHEA:18321]

Pathway: L-leucine biosynthesis (amino-acid biosynthesis) in Nocardioides panaciterrulae.
